Organism: Tissierella praeacuta DSM 18095. Proteins placed by automatic annotation (unreviewed entries).

Sub-pathway: L-tryptophan from chorismate
Step 5 of 5: tryptophan synthase (EC 4.2.1.20). Genes: trpB (SAMN02745784_00883, A0A1M4TVT2)
  (1S,2R)-1-C-(indol-3-yl)glycerol 3-phosphate + L-serine = D-glyceraldehyde 3-phosphate + L-tryptophan + H2O [RHEA:10532]

Pathway: L-tryptophan biosynthesis (amino-acid biosynthesis) in Tissierella praeacuta DSM 18095.
